Protein ubiquitination in Ceraceosorus bombacis

Class: Protein modification. Proteins placed by automatic annotation (unreviewed entries).

Other members. Genes: A0A0P1BDM0, A0A0P1BE26, A0A0P1BGB9, A0A0P1BIC5, A0A0P1BJL5, A0A0P1BK60, A0A0P1BN37, A0A0P1BNV4, A0A0P1BPG6, A0A0P1BPX5, A0A0P1BR59, A0A0P1BTI0
